Pathway: Citrate cycle (TCA cycle) - Brachybacterium vulturis
KEGG pathway brz00020
Organism: Brachybacterium vulturis (Prokaryotes > Bacteria > Actinomycetota > Brachybacterium)
The steps and any description are KEGG's general ones. This genome's genes are matched to them by orthology.
Class: Metabolism > Carbohydrate metabolism

The citrate cycle (TCA cycle, Krebs cycle) is an important aerobic pathway for the final steps of the oxidation of carbohydrates and fatty acids. The cycle starts with acetyl-CoA, the activated form of acetate, derived from glycolysis and pyruvate oxidation for carbohydrates and from beta oxidation of fatty acids. The two-carbon acetyl group in acetyl-CoA is transferred to the four-carbon compound of oxaloacetate to form the six-carbon compound of citrate. In a series of reactions two carbons in citrate are oxidized to CO2 and the reaction pathway supplies NADH for use in the oxidative phosphorylation and other metabolic processes. The pathway also supplies important precursor metabolites including 2-oxoglutarate. At the end of the cycle the remaining four-carbon part is transformed back to oxaloacetate. According to the genome sequence data, many organisms seem to lack genes for the full cycle, but contain genes for specific segments.

Citrate cycle (TCA cycle, Krebs cycle) (module M00009, complete in this genome):
1) Acetyl-CoA + Oxaloacetate <=> Citrate. Citrate + CoA <=> Acetyl-CoA + H2O + Oxaloacetate (R00351, EC 2.3.3.1). Catalysed by citrate synthase: CFK38_13910.
2) Citrate <=> Isocitrate. Citrate <=> cis-Aconitate + H2O (R01325, EC 4.2.1.3). Catalysed by aconitate hydratase: CFK38_16555, acnA (CFK38_12280). Then: Isocitrate <=> cis-Aconitate + H2O (R01900, EC 4.2.1.3). Catalysed by aconitate hydratase: CFK38_16555, acnA. Alternatively: Citrate <=> Isocitrate (R01324, EC 4.2.1.3). Catalysed by aconitate hydratase: CFK38_16555, acnA.
3) Isocitrate => 2-Oxoglutarate. Isocitrate + NADP+ <=> Oxalosuccinate + NADPH + H+ (R01899, EC 1.1.1.42). Catalysed by isocitrate dehydrogenase: CFK38_07880. Then: Oxalosuccinate <=> 2-Oxoglutarate + CO2 (R00268, EC 1.1.1.42). Catalysed by isocitrate dehydrogenase: CFK38_07880. Alternatively: Isocitrate + NADP+ <=> 2-Oxoglutarate + CO2 + NADPH + H+ (R00267, EC 1.1.1.42). Catalysed by isocitrate dehydrogenase: CFK38_07880.
4) 2-Oxoglutarate + Enzyme N6-(lipoyl)lysine => [Dihydrolipoyllysine-residue succinyltransferase] S-succinyldihydrolipoyllysine. 2-Oxoglutarate + Thiamin diphosphate <=> 3-Carboxy-1-hydroxypropyl-ThPP + CO2 (R00621, EC 1.2.4.2). Catalysed by multifunctional 2-oxoglutarate metabolism enzyme: kgd (CFK38_09205). Then: 3-Carboxy-1-hydroxypropyl-ThPP + Enzyme N6-(lipoyl)lysine <=> [Dihydrolipoyllysine-residue succinyltransferase] S-succinyldihydrolipoyllysine + Thiamin diphosphate (R03316, EC 1.2.4.2). Catalysed by multifunctional 2-oxoglutarate metabolism enzyme: kgd. Alternatively: 2-Oxoglutarate + Enzyme N6-(lipoyl)lysine <=> [Dihydrolipoyllysine-residue succinyltransferase] S-succinyldihydrolipoyllysine + CO2 (R01700, EC 1.2.4.2). Catalysed by multifunctional 2-oxoglutarate metabolism enzyme: kgd.
5) [Dihydrolipoyllysine-residue succinyltransferase] S-succinyldihydrolipoyllysine <=> Succinyl-CoA + Enzyme N6-(dihydrolipoyl)lysine. Succinyl-CoA + Enzyme N6-(dihydrolipoyl)lysine <=> CoA + [Dihydrolipoyllysine-residue succinyltransferase] S-succinyldihydrolipoyllysine (R02570, EC 2.3.1.61). Catalysed by multifunctional 2-oxoglutarate metabolism enzyme: kgd.
6) Enzyme N6-(dihydrolipoyl)lysine <=> Enzyme N6-(lipoyl)lysine. Enzyme N6-(dihydrolipoyl)lysine + NAD+ <=> Enzyme N6-(lipoyl)lysine + NADH + H+ (R07618, EC 1.8.1.4). Catalysed by dihydrolipoyl dehydrogenase: lpdA (CFK38_10720).
7) Succinyl-CoA <=> Succinate. ATP + Succinate + CoA <=> ADP + Orthophosphate + Succinyl-CoA (R00405, EC 6.2.1.5). Catalysed by succinyl-CoA synthetase alpha subunit: CFK38_14940; succinyl-CoA synthetase beta subunit: CFK38_14945.
8) Succinate <=> Fumarate. Quinone + Succinate <=> Hydroquinone + Fumarate (R02164, EC 1.3.5.1). Catalysed by succinate dehydrogenase flavoprotein subunit: CFK38_08270, sdhA (CFK38_11770); succinate dehydrogenase iron-sulfur subunit: CFK38_08265, CFK38_11765; succinate dehydrogenase cytochrome b subunit: sdhC (CFK38_08280), CFK38_11775; succinate dehydrogenase membrane anchor subunit: CFK38_08275.
9) Fumarate <=> (S)-Malate. (S)-Malate <=> Fumarate + H2O (R01082, EC 4.2.1.2). Catalysed by fumarate hydratase, class II: aspA (CFK38_07280).
10) (S)-Malate => Oxaloacetate. (S)-Malate + NAD+ <=> Oxaloacetate + NADH + H+ (R00342, EC 1.1.1.37). Catalysed by malate dehydrogenase: CFK38_01140. Alternatively: (S)-Malate + Quinone <=> Oxaloacetate + Hydroquinone (R00361, EC 1.1.5.4). Catalysed by malate dehydrogenase (quinone): CFK38_13040.

Pyruvate oxidation, pyruvate => acetyl-CoA (module M00307, complete in this genome):
1) Pyruvate + Thiamin diphosphate => 2-(alpha-Hydroxyethyl)thiamine diphosphate. Pyruvate + Thiamin diphosphate <=> 2-(alpha-Hydroxyethyl)thiamine diphosphate + CO2 (R00014, EC 1.2.4.1). Catalysed by pyruvate dehydrogenase E1 component: aceE (CFK38_10495), aceE (CFK38_15315).
2) 2-(alpha-Hydroxyethyl)thiamine diphosphate + Enzyme N6-(lipoyl)lysine <=> [Dihydrolipoyllysine-residue acetyltransferase] S-acetyldihydrolipoyllysine + Thiamin diphosphate (R03270, EC 1.2.4.1). Catalysed by pyruvate dehydrogenase E1 component: aceE.
3) [Dihydrolipoyllysine-residue acetyltransferase] S-acetyldihydrolipoyllysine <=> Acetyl-CoA + Enzyme N6-(dihydrolipoyl)lysine. Acetyl-CoA + Enzyme N6-(dihydrolipoyl)lysine <=> CoA + [Dihydrolipoyllysine-residue acetyltransferase] S-acetyldihydrolipoyllysine (R02569, EC 2.3.1.12). Catalysed by pyruvate dehydrogenase E2 component (dihydrolipoyllysine-residue acetyltransferase): sucB (CFK38_10715), CFK38_00780.
  Alternative to steps 1-3: Pyruvate => Acetyl-CoA. Pyruvate + CoA + NAD+ <=> Acetyl-CoA + CO2 + NADH + H+ (R00209, EC 1.2.1.104). Catalysed by pyruvate dehydrogenase E1 component: aceE; dihydrolipoyl dehydrogenase: lpdA; pyruvate dehydrogenase E2 component (dihydrolipoyllysine-residue acetyltransferase): sucB, CFK38_00780.
4) Enzyme N6-(dihydrolipoyl)lysine <=> Enzyme N6-(lipoyl)lysine. Reaction R07618 (lpdA), as in step 6 of module M00009.

Compounds on the reference map, across all species:
Pyruvate; Acetyl-CoA; 2-Oxoglutarate; Oxaloacetate; Succinate; Thiamin diphosphate; Phosphoenolpyruvate; Succinyl-CoA; Fumarate; (S)-Malate; Citrate; Isocitrate; cis-Aconitate; 2-(alpha-Hydroxyethyl)thiamine diphosphate; Oxalosuccinate; 3-Carboxy-1-hydroxypropyl-ThPP; Enzyme N6-(lipoyl)lysine; Enzyme N6-(dihydrolipoyl)lysine; [Dihydrolipoyllysine-residue succinyltransferase] S-succinyldihydrolipoyllysine; [Dihydrolipoyllysine-residue acetyltransferase] S-acetyldihydrolipoyllysine

Modules complete in this genome:
  Citrate cycle, first carbon oxidation, oxaloacetate => 2-oxoglutarate (M00010)
  Citrate cycle, second carbon oxidation, 2-oxoglutarate => oxaloacetate (M00011)
  Citrate cycle (TCA cycle, Krebs cycle) (M00009)
  Pyruvate oxidation, pyruvate => acetyl-CoA (M00307)
  Methylcitrate cycle (M00982)

Related pathways:
  Glycolysis / Gluconeogenesis; Ascorbate and aldarate metabolism; Fatty acid biosynthesis; Fatty acid degradation; Oxidative phosphorylation; Arginine biosynthesis; Alanine, aspartate and glutamate metabolism; Valine, leucine and isoleucine degradation; Tyrosine metabolism; D-Amino acid metabolism; Glyoxylate and dicarboxylate metabolism
